One subsystem of EMBL GEMs Galbibacter marinus ck I2 15, a genome-scale metabolic model of Galbibacter marinus ck I2 15: 3 reactions and 2 genes.
The model file names no subsystems; reactions are grouped by the subsystem or pathway that their identifiers have in BiGG, VMH, KEGG or MetaCyc, so a group may be only a fragment of its pathway.

reaction | equation | compartment | EC | gene rule | PMID
Acyl Carrier Protein Synthase | CoA + H2O → 2 H+ + Pantetheine 4'-phosphate + Adenosine 3',5'-bisphosphate | cytosol | 3.6.1.- | WP_008990768.1 | -
5,10-methylenetetrahydrofolate reductase (FADH2) | FADH2 + H+ + 5,10-Methylenetetrahydrofolate → 5-Methyltetrahydrofolate + FAD | cytosol | 1.7.99.5 | - | -
Phosphopantothenate-cysteine ligase | D-4'-Phosphopantothenate + CTP + L-Cysteine → N-((R)-4-Phosphopantothenoyl)-L-cysteine + CDP + H+ + Phosphate | cytosol | 6.3.2.5 | WP_008991440.1 | -

Subsystem: Vitamins and Cofactor Biosynthesis